Porphyrin metabolism - Candidatus Nanogingivalaceae bacterium JCVI_28_bin.11
KEGG pathway nbj00860
Organism: Candidatus Nanogingivalaceae bacterium JCVI_28_bin.11 (Prokaryotes > Bacteria > Bacteria incertae sedis > unclassified Nanogingivalaceae)
Genes are placed on KEGG's reference pathway by orthology. The organism may not use every step.
Only part of this genome's gene assignments is listed here.
Class: Metabolism > Metabolism of cofactors and vitamins

[Reactions]
L-Glutamate => L-Glutamyl-tRNA(Glu). tRNA(Glu) + L-Glutamate + ATP <=> L-Glutamyl-tRNA(Glu) + Diphosphate + AMP (R05578, EC 6.1.1.17). Catalysed by glutamyl-tRNA synthetase: gltX (HXK95_002335).
